DUMP biosynthesis in Ancylobacter novellus DSM 506

Class: Pyrimidine metabolism. Proteins placed by automatic annotation (unreviewed entries).

Sub-pathway: dUMP from dCTP (dUTP route)
Step 2 of 2: dUTP diphosphatase (EC 3.6.1.23). Genes: dut (Snov_0297, D7A215)
  dUTP + H2O = dUMP + diphosphate + H(+) [RHEA:10248]
